Pathway: Tryptophan metabolism - Lipotes vexillifer (Yangtze River dolphin)
KEGG pathway lve00380
Organism: Lipotes vexillifer (Yangtze River dolphin) (Eukaryotes > Animals > Mammals > Artiodactyla)
The steps and any description are KEGG's general ones. This genome's genes are matched to them by orthology.
Class: Metabolism > Amino acid metabolism

[Tryptophan metabolism, tryptophan => kynurenine => 2-aminomuconate (module M00038, complete in this genome)]
Step 1: L-Tryptophan => L-Formylkynurenine. L-Tryptophan + Oxygen <=> L-Formylkynurenine (R00678, EC 1.13.11.11, 1.13.11.52). Catalysed by tryptophan 2,3-dioxygenase: TDO2 (103075855); indoleamine 2,3-dioxygenase: IDO2 (103068351), IDO1 (103068620).
Step 2: L-Formylkynurenine => L-Kynurenine. L-Formylkynurenine + H2O <=> Formate + L-Kynurenine (R01959, EC 3.5.1.9). Catalysed by arylformamidase: AFMID (103072321).
Step 3: L-Kynurenine => 3-Hydroxy-L-kynurenine. L-Kynurenine + Oxygen + NADPH + H+ <=> 3-Hydroxy-L-kynurenine + NADP+ + H2O (R01960, EC 1.14.13.9). Catalysed by kynurenine 3-monooxygenase: KMO (103070760).
Step 4: 3-Hydroxy-L-kynurenine => 3-Hydroxyanthranilate. 3-Hydroxy-L-kynurenine + H2O <=> 3-Hydroxyanthranilate + L-Alanine (R02668, EC 3.7.1.3). Catalysed by kynureninase: KYNU (103082548).
Step 5: 3-Hydroxyanthranilate => 2-Amino-3-carboxymuconate semialdehyde. 3-Hydroxyanthranilate + Oxygen <=> 2-Amino-3-carboxymuconate semialdehyde (R02665, EC 1.13.11.6). Catalysed by 3-hydroxyanthranilate 3,4-dioxygenase: HAAO (103072062).
Step 6: 2-Amino-3-carboxymuconate semialdehyde => 2-Aminomuconate semialdehyde. 2-Amino-3-carboxymuconate semialdehyde <=> 2-Aminomuconate semialdehyde + CO2 (R04323, EC 4.1.1.45). Catalysed by aminocarboxymuconate-semialdehyde decarboxylase: ACMSD (103071509).
Step 7: 2-Aminomuconate semialdehyde => 2-Aminomuconate. 2-Aminomuconate semialdehyde + NAD+ + H2O <=> 2-Aminomuconate + H+ + NADH (R03889, EC 1.2.1.32). Catalysed by aminomuconate-semialdehyde dehydrogenase: ALDH8A1 (103071282).

[Melatonin biosynthesis, animals, tryptophan => serotonin => melatonin (module M00037, complete in this genome)]
Step 1: L-Tryptophan => 5-Hydroxy-L-tryptophan. Tetrahydrobiopterin + L-Tryptophan + Oxygen <=> 5-Hydroxy-L-tryptophan + Dihydrobiopterin + H2O (R01814, EC 1.14.16.4). Catalysed by tryptophan 5-monooxygenase: TPH1 (103083324), TPH2 (103087968).
Step 2: 5-Hydroxy-L-tryptophan => Serotonin. 5-Hydroxy-L-tryptophan <=> Serotonin + CO2 (R02701, EC 4.1.1.28). Catalysed by aromatic-L-amino-acid/L-tryptophan decarboxylase: DDC (103080634).
Step 3: Serotonin => N-Acetylserotonin. Acetyl-CoA + Serotonin <=> CoA + N-Acetylserotonin (R02911, EC 2.3.1.87). Catalysed by arylalkylamine N-acetyltransferase: AANAT (103071739).
Step 4: N-Acetylserotonin => Melatonin. S-Adenosyl-L-methionine + N-Acetylserotonin <=> S-Adenosyl-L-homocysteine + Melatonin (R03130, EC 2.1.1.4). Catalysed by acetylserotonin O-methyltransferase: ASMT (103086659).

[Further reactions]
* L-Tryptophan => Tryptamine. L-Tryptophan <=> Tryptamine + CO2 (R00685, EC 4.1.1.105, 4.1.1.28). Catalysed by aromatic-L-amino-acid/L-tryptophan decarboxylase: DDC.
* 3-Hydroxyanthranilate => Cinnavalininate. 2 3-Hydroxyanthranilate + 4 Oxygen <=> Cinnavalininate + 2 Superoxide + 2 Hydrogen peroxide + 2 H+ (R02670, EC 1.11.1.6). Catalysed by catalase: CAT (103076772).
* Indole-3-acetaldehyde => Indole-3-acetate. Indole-3-acetaldehyde + NAD+ + H2O <=> Indole-3-acetate + NADH + H+ (R02678, EC 1.2.1.3). Catalysed by aldehyde dehydrogenase (NAD+): ALDH1B1 (103074413), ALDH2 (103075877), ALDH3A2 (103083613), ALDH16A1 (103091039); aldehyde dehydrogenase family 9 member A1: ALDH9A1 (103080404); aldehyde dehydrogenase family 7 member A1: ALDH7A1 (103087111).
* L-Tryptophan => Indolepyruvate. L-Tryptophan + H2O + Oxygen <=> Indolepyruvate + Ammonia + Hydrogen peroxide (R00677, EC 1.4.3.2). Catalysed by L-amino-acid oxidase: 103085233, IL4I1 (103091507).
* L-Formylkynurenine => Formylanthranilate. L-Formylkynurenine + H2O <=> Formylanthranilate + L-Alanine (R03936, EC 3.7.1.3). Catalysed by kynureninase: KYNU.
* Formylanthranilate => Anthranilate. Formylanthranilate + H2O <=> Formate + Anthranilate (R00988, EC 3.5.1.9). Catalysed by arylformamidase: AFMID.
* L-Kynurenine => Anthranilate. L-Kynurenine + H2O <=> Anthranilate + L-Alanine (R00987, EC 3.7.1.3). Catalysed by kynureninase: KYNU.
* L-Kynurenine => 4-(2-Aminophenyl)-2,4-dioxobutanoate. L-Kynurenine + 2-Oxoglutarate <=> 4-(2-Aminophenyl)-2,4-dioxobutanoate + L-Glutamate (R01956, EC 2.6.1.7). Catalysed by kynurenine---oxoglutarate transaminase / cysteine-S-conjugate beta-lyase / glutamine---phenylpyruvate transaminase: KYAT1 (103073927), KYAT3 (103090268); kynurenine/2-aminoadipate aminotransferase: 103071573, AADAT (103077196).
* 3-Hydroxy-L-kynurenine => 4-(2-Amino-3-hydroxyphenyl)-2,4-dioxobutanoate. 3-Hydroxy-L-kynurenine + 2-Oxoglutarate <=> 4-(2-Amino-3-hydroxyphenyl)-2,4-dioxobutanoate + L-Glutamate (R04171, EC 2.6.1.7). Catalysed by kynurenine---oxoglutarate transaminase / cysteine-S-conjugate beta-lyase / glutamine---phenylpyruvate transaminase: KYAT1, KYAT3; kynurenine/2-aminoadipate aminotransferase: 103071573, AADAT.
* 3-Hydroxykynurenamine => 4,8-Dihydroxyquinoline. 3-Hydroxykynurenamine + Oxygen <=> 4,8-Dihydroxyquinoline + Ammonia + Hydrogen peroxide (R04907, EC 1.4.3.4). Catalysed by monoamine oxidase: MAOB (103076372), MAOA (103076637).
* 2-Oxoadipate => Glutaryl-CoA. 2-Oxoadipate + CoA + NAD+ <=> Glutaryl-CoA + CO2 + NADH + H+ (R01933, EC 1.2.1.-). Catalysed by dihydrolipoyl dehydrogenase: DLD (103072028); 2-oxoglutarate dehydrogenase E2 component (dihydrolipoamide succinyltransferase): DLST (103081514); 2-oxoadipate dehydrogenase E1 component: DHTKD1 (103088004).
* Glutaryl-CoA => Crotonoyl-CoA. Glutaryl-CoA + Electron-transferring flavoprotein <=> Crotonoyl-CoA + Reduced electron-transferring flavoprotein + CO2 (R02488, EC 1.3.8.6). Catalysed by glutaryl-CoA dehydrogenase: GCDH (103083383).
* Crotonoyl-CoA => (S)-3-Hydroxybutanoyl-CoA. (S)-3-Hydroxybutanoyl-CoA <=> Crotonoyl-CoA + H2O (R03026, EC 4.2.1.17). Catalysed by enoyl-CoA hydratase: ECHS1 (103087811); enoyl-CoA hydratase / 3-hydroxyacyl-CoA dehydrogenase / 3,2-trans-enoyl-CoA isomerase: EHHADH (103073756); enoyl-CoA hydratase / long-chain 3-hydroxyacyl-CoA dehydrogenase: HADHA (103086620).
* (S)-3-Hydroxybutanoyl-CoA => Acetoacetyl-CoA. (S)-3-Hydroxybutanoyl-CoA + NAD+ <=> Acetoacetyl-CoA + NADH + H+ (R01975, EC 1.1.1.35). Catalysed by 3-hydroxyacyl-CoA dehydrogenase: HADH (103069724); enoyl-CoA hydratase / 3-hydroxyacyl-CoA dehydrogenase / 3,2-trans-enoyl-CoA isomerase: EHHADH.
* Acetoacetyl-CoA => Acetyl-CoA. 2 Acetyl-CoA <=> CoA + Acetoacetyl-CoA (R00238, EC 2.3.1.9). Catalysed by acetyl-CoA C-acetyltransferase: ACAT1 (103069776), ACAT2 (103091665).
* 5-Hydroxy-L-tryptophan => 5-Hydroxy-N-formylkynurenine. 5-Hydroxy-L-tryptophan + Oxygen <=> 5-Hydroxy-N-formylkynurenine (R02702, EC 1.13.11.52). Catalysed by indoleamine 2,3-dioxygenase: IDO2, IDO1.
* 5-Hydroxy-N-formylkynurenine => 5-Hydroxykynurenine. 5-Hydroxy-N-formylkynurenine + H2O <=> 5-Hydroxykynurenine + Formate (R04911, EC 3.5.1.9). Catalysed by arylformamidase: AFMID.
* 5-Hydroxykynurenine => 5-Hydroxykynurenamine. 5-Hydroxykynurenamine + CO2 <=> 5-Hydroxykynurenine (R04909, EC 4.1.1.28). Catalysed by aromatic-L-amino-acid/L-tryptophan decarboxylase: DDC.
* 5-Hydroxykynurenamine => 4,6-Dihydroxyquinoline. 5-Hydroxykynurenamine + H2O + Oxygen <=> 4,6-Dihydroxyquinoline + Ammonia + Hydrogen peroxide + H2O (R04908, EC 1.4.3.4). Catalysed by monoamine oxidase: MAOB, MAOA.
* Serotonin => 5-Hydroxyindoleacetaldehyde. Serotonin + H2O + Oxygen <=> 5-Hydroxyindoleacetaldehyde + Ammonia + Hydrogen peroxide (R02908, EC 1.4.3.4). Catalysed by monoamine oxidase: MAOB, MAOA.
* 5-Hydroxyindoleacetaldehyde => 5-Hydroxyindoleacetate. 5-Hydroxyindoleacetaldehyde + NAD+ + H2O <=> 5-Hydroxyindoleacetate + H+ + NADH (R04903, EC 1.2.1.3). Catalysed by aldehyde dehydrogenase (NAD+): ALDH1B1, ALDH2, ALDH3A2, ALDH16A1; aldehyde dehydrogenase family 9 member A1: ALDH9A1; aldehyde dehydrogenase family 7 member A1: ALDH7A1.
* 5-Hydroxyindoleacetate => 5-Methoxyindoleacetate. S-Adenosyl-L-methionine + 5-Hydroxyindoleacetate <=> S-Adenosyl-L-homocysteine + 5-Methoxyindoleacetate (R04905, EC 2.1.1.4). Catalysed by acetylserotonin O-methyltransferase: ASMT.
* 5-Hydroxyindoleacetaldehyde => 5-Hydroxyindoleacetate. 5-Hydroxyindoleacetaldehyde + Oxygen + H2O <=> 5-Hydroxyindoleacetate + Hydrogen peroxide (R04904, EC 1.2.3.1). Catalysed by aldehyde oxidase: 103073473, 103073747.
* Serotonin => Formyl-5-hydroxykynurenamine. Serotonin + Oxygen <=> Formyl-5-hydroxykynurenamine (R02909, EC 1.13.11.52). Catalysed by indoleamine 2,3-dioxygenase: IDO2, IDO1.
* Serotonin => N-Methylserotonin. S-Adenosyl-L-methionine + Serotonin <=> S-Adenosyl-L-homocysteine + N-Methylserotonin (R02910, EC 2.1.1.49). Catalysed by methyltransferase: INMT (103070876).
* Melatonin => Formyl-N-acetyl-5-methoxykynurenamine. Melatonin + Oxygen <=> Formyl-N-acetyl-5-methoxykynurenamine (R03628, EC 1.13.11.52). Catalysed by indoleamine 2,3-dioxygenase: IDO2, IDO1.
* Melatonin => 6-Hydroxymelatonin. Melatonin + [Reduced NADPH---hemoprotein reductase] + Oxygen <=> 6-Hydroxymelatonin + [Oxidized NADPH---hemoprotein reductase] + H2O (R03629, EC 1.14.14.1). Catalysed by cytochrome P450 family 1 subfamily A1: 103071513; cytochrome P450 family 1 subfamily A2: 103071784; cytochrome P450 family 1 subfamily B1: CYP1B1 (103083349).
* Tryptamine => Indole-3-acetaldehyde. Tryptamine + H2O + Oxygen <=> Indole-3-acetaldehyde + Ammonia + Hydrogen peroxide (R02173, EC 1.4.3.22, 1.4.3.4). Catalysed by monoamine oxidase: MAOB, MAOA; diamine oxidase: AOC1 (103087882).
* Tryptamine => N-Methyltryptamine. S-Adenosyl-L-methionine + Tryptamine <=> S-Adenosyl-L-homocysteine + N-Methyltryptamine (R02174, EC 2.1.1.49). Catalysed by methyltransferase: INMT.

[Modules complete in this genome]
* Melatonin biosynthesis, animals, tryptophan => serotonin => melatonin (M00037)
* Tryptophan metabolism, tryptophan => kynurenine => 2-aminomuconate (M00038)
* NAD biosynthesis, tryptophan => quinolinate => NAD (M00912)
